Butanoate metabolism in Bhargavaea cecembensis DSE10

Class: Lipid metabolism. Proteins placed by automatic annotation (unreviewed entries).

Other members. Genes: fadB2_1 (C772_00189, M7P1V9), paaH (C772_01342, M7P8I5)
